Propanoyl-CoA degradation in Sphingomonas oleivorans

Class: Metabolic intermediate metabolism. Proteins placed by automatic annotation (unreviewed entries).

Sub-pathway: succinyl-CoA from propanoyl-CoA
Step 1 of 3: propionyl-CoA carboxylase (EC 6.4.1.3). Genes: CLG96_09980 (A0A2T5FX71)
  propanoyl-CoA + hydrogencarbonate + ATP = (S)-methylmalonyl-CoA + ADP + phosphate + H(+) [RHEA:23720]
